# Sulfur metabolism - Mesorhizobium erdmanii
KEGG pathway merd00920
Organism: Mesorhizobium erdmanii (Prokaryotes > Bacteria > Alphaproteobacteria > Mesorhizobium)
Genes are placed on KEGG's reference pathway by orthology. The organism may not use every step.
Class: Metabolism > Energy metabolism

Sulfur is an essential element for life and the metabolism of organic sulfur compounds plays an important role in the global sulfur cycle. Sulfur occurs in various oxidation states ranging from +6 in sulfate to -2 in sulfide (H2S). Sulfate reduction can occur in both an energy consuming assimilatory pathway and an energy producing dissimilatory pathway. The assimilatory pathway, which is found in a wide range of organisms, produces reduced sulfur compounds for the biosynthesis of S-containing amino acids and does not lead to direct excretion of sulfide. In the dissimilatory pathway, which is restricted to obligatory anaerobic bacterial and archaeal lineages, sulfate (or sulfur) is the terminal electron acceptor of the respiratory chain producing large quantities of inorganic sulfide. Both pathways start from the activation of sulfate by reaction with ATP to form adenylyl sulfate (APS). In the assimilatory pathway APS is converted to 3'-phosphoadenylyl sulfate (PAPS) and then reduced to sulfite, and sulfite is further reduced to sulfide by the assimilatory sulfite reductase. In the dissimilatory pathway APS is directly reduced to sulfite, and sulfite is further reduced to sulfide by the dissimilatory sulfite reductase. The capacity for oxidation of sulfur is quite widespread among bacteria and archaea, comprising phototrophs and chemolithoautotrophs. The SOX (sulfur-oxidation) system is a well-known sulfur oxidation pathway and is found in both photosynthetic and non-photosynthetic sulfur-oxidizing bacteria. Green sulfur bacteria and purple sulfur bacteria carry out anoxygenic photosynthesis with reduced sulfur compounds such as sulfide and elemental sulfur, as well as thiosulfate (in some species with the SOX system), as the electron donor for photoautotrophic growth. In some chemolithoautotrophic sulfur oxidizers (such as Thiobacillus denitrificans), it has been suggested that dissimilatory sulfur reduction enzymes operate in the reverse direction, forming a sulfur oxidation pathway from sulfite to APS and then to sulfate.

Cysteine biosynthesis, serine => cysteine (module M00021, complete in this genome):
1) L-Serine => O-Acetyl-L-serine. L-Serine + Acetyl-CoA <=> O-Acetyl-L-serine + CoA (R00586, EC 2.3.1.30). Catalysed by serine O-acetyltransferase: cysE (EB233_20925).
2) O-Acetyl-L-serine + Hydrogen sulfide => L-Cysteine. O-Acetyl-L-serine + Hydrogen sulfide <=> L-Cysteine + Acetate (R00897, EC 2.5.1.47). Catalysed by cysteine synthase: EB233_20230, EB233_20505, EB233_03795, cysK (EB233_03960).

Assimilatory sulfate reduction, sulfate => H2S (module M00176, partly present):
1) Sulfate <=> Adenylyl sulfate. ATP + Sulfate <=> Diphosphate + Adenylyl sulfate (R00529, EC 2.7.7.4). Catalysed by bifunctional enzyme CysN/CysC: cysN (EB233_24745); sulfate adenylyltransferase subunit 2: cysD (EB233_24750).
2) Adenylyl sulfate => 3'-Phosphoadenylyl sulfate. ATP + Adenylyl sulfate <=> ADP + 3'-Phosphoadenylyl sulfate (R00509, EC 2.7.1.25). Catalysed by bifunctional enzyme CysN/CysC: cysN.
3) 3'-Phosphoadenylyl sulfate => Sulfite. Thioredoxin + 3'-Phosphoadenylyl sulfate <=> Thioredoxin disulfide + Sulfite + Adenosine 3',5'-bisphosphate (R02021, EC 1.8.4.8). Catalysed by phosphoadenosine phosphosulfate reductase: EB233_09305.
4) Sulfite <=> Hydrogen sulfide. Hydrogen sulfide + 3 NADP+ + 3 H2O <=> Sulfite + 3 NADPH + 3 H+ (R00858, EC 1.8.1.2). Catalysed by sulfite reductase (NADPH) hemoprotein beta-component: EB233_09300.

Dimethylsulfoniopropionate (DMSP) degradation, demethylation pathway, DMSP => methanethiol (module M00990, partly present):
1) S,S-Dimethyl-beta-propiothetin => 3-(Methylthio)propanoate. Reaction R10333. No gene is listed for this step.
2) 3-(Methylthio)propanoate => 3-(Methylthio)propanoyl-CoA. ATP + 3-(Methylthio)propanoate + CoA <=> AMP + Diphosphate + 3-(Methylthio)propanoyl-CoA (R10820, EC 6.2.1.44). Catalysed by 3-(methylthio)propionyl---CoA ligase: EB233_24895, EB233_25795.
3) 3-(Methylthio)propanoyl-CoA => 3-(Methylthio)acryloyl-CoA. 3-(Methylthio)propanoyl-CoA + Acceptor <=> 3-(Methylthio)acryloyl-CoA + Reduced acceptor (R11130, EC 1.3.99.41). Catalysed by 3-(methylsulfanyl)propanoyl-CoA dehydrogenase: EB233_25225, EB233_32035.
4) 3-(Methylthio)acryloyl-CoA => Methanethiol + Acetaldehyde. Reaction R10936. No gene is listed for this step.

Further reactions:
3'-Phosphoadenylyl sulfate => Adenylyl sulfate. 3'-Phosphoadenylyl sulfate + H2O <=> Adenylyl sulfate + Orthophosphate (R00508, EC 3.1.3.7). Catalysed by 3'(2'), 5'-bisphosphate nucleotidase: cysQ (EB233_24740).
O-Succinyl-L-homoserine + Hydrogen sulfide => Succinate + L-Homocysteine. O-Succinyl-L-homoserine + Hydrogen sulfide <=> L-Homocysteine + Succinate (R01288, EC 2.5.1.-). Catalysed by O-succinylhomoserine sulfhydrylase: EB233_31920.
Hydrogen sulfide => Polysulfide. n Hydrogen sulfide + n Quinone <=> Polysulfide + n Hydroquinone (R10152, EC 1.8.5.4). Catalysed by sulfide:quinone oxidoreductase: EB233_19610, EB233_12580.
Sulfite => Sulfate. Sulfite + Quinone + H2O <=> Sulfate + Hydroquinone (R11487, EC 1.8.5.6). Catalysed by sulfite dehydrogenase (quinone) subunit SoeA: EB233_32070; sulfite dehydrogenase (quinone) subunit SoeB: EB233_32075; sulfite dehydrogenase (quinone) subunit SoeC: EB233_32080.
Thiosulfate => Sulfite. Thiosulfate + Cyanide ion <=> Sulfite + Thiocyanate (R01931, EC 2.8.1.1). Catalysed by thiosulfate/3-mercaptopyruvate sulfurtransferase: EB233_20220.
L-Homoserine => O-Succinyl-L-homoserine. Succinyl-CoA + L-Homoserine <=> CoA + O-Succinyl-L-homoserine (R01777, EC 2.3.1.46). Catalysed by homoserine O-acetyltransferase/O-succinyltransferase: EB233_07900.
Alkanesulfonate => Sulfite. Alkanesulfonate + Reduced FMN + Oxygen <=> Aldehyde + FMN + Sulfite + H2O (R07210, EC 1.14.14.5). Catalysed by FMN reductase: msuE (EB233_01500); alkanesulfonate monooxygenase: ssuD (EB233_01545), EB233_05685.
Dimethyl sulfone => Methanesulfonic acid. Dimethyl sulfone + 2 Reduced FMN + 2 Oxygen <=> Methanesulfonic acid + Formaldehyde + 2 FMN + 2 H2O (R10203, EC 1.14.14.35). Catalysed by dimethylsulfone monooxygenase: sfnG (EB233_01535).
Methanesulfonic acid => Sulfite. Methanesulfonic acid + Reduced FMN + Oxygen <=> FMN + Sulfite + H2O + Formaldehyde (R10206, EC 1.14.14.34, 1.14.14.5). Catalysed by FMN reductase: msuE; alkanesulfonate monooxygenase: ssuD, EB233_05685.

Other genes on the map:
EB233_15565: sulfate ABC transporter substrate-binding protein [K02048]
EB233_15590: sulfate ABC transporter substrate-binding protein [K23163]
cysT (EB233_15585): sulfate ABC transporter permease subunit CysT [K02046]
cysW (EB233_15580): sulfate ABC transporter permease subunit CysW [K02047]
EB233_15575: sulfate/molybdate ABC transporter ATP-binding protein [K02045; EC 7.3.2.3]
EB233_23410: ABC transporter substrate-binding protein [K15553]
EB233_23400: ABC transporter permease [K15554]
EB233_23405: ABC transporter ATP-binding protein [K15555; EC 7.6.2.14]

Compounds on the reference map, across all species:
Acetate; Succinate; 3'-Phosphoadenylyl sulfate; Adenosine 3',5'-bisphosphate; Sulfate; L-Serine; Acetaldehyde; Sulfur; Sulfite; L-Cysteine; L-Homocysteine; Adenylyl sulfate; Taurine; L-Homoserine; Hydrogen sulfide; Thiosulfate; Methanethiol; Dimethyl sulfide; O-Acetyl-L-serine; O-Succinyl-L-homoserine; Trithionate; Tetrathionate; 2-(Methylthio)ethanesulfonate; S,S-Dimethyl-beta-propiothetin; 3-(Methylthio)propanoate; Dimethyl sulfone; Dimethyl sulfoxide; Methanesulfonic acid; Alkanesulfonate; S-Sulfanylglutathione; Polysulfide; 3-(Methylthio)propanoyl-CoA; 3-(Methylthio)acryloyl-CoA; Protein-trisulfide

Modules complete in this genome:
Cysteine biosynthesis, serine => cysteine (M00021)

Related pathways:
Glycine, serine and threonine metabolism; Cysteine and methionine metabolism; Methane metabolism
